AMP biosynthesis via de novo pathway in Martinezella miluonensis

Class: Purine metabolism. Proteins placed by automatic annotation (unreviewed entries).

Sub-pathway: AMP from IMP
Step 1 of 2: adenylosuccinate synthase (EC 6.3.4.4). Genes: purA (GA0061102_10143, A0A1C3VJ89)
  IMP + L-aspartate + GTP = N(6)-(1,2-dicarboxyethyl)-AMP + GDP + phosphate + 2 H(+) [RHEA:15753]
Step 2 of 2: adenylosuccinate lyase (EC 4.3.2.2). Genes: GA0061102_103618 (A0A1C3WQA1)
  (2S)-2-[5-amino-1-(5-phospho-beta-D-ribosyl)imidazole-4-carboxamido]succinate = 5-amino-1-(5-phospho-beta-D-ribosyl)imidazole-4-carboxamide + fumarate [RHEA:23920]
  N(6)-(1,2-dicarboxyethyl)-AMP = fumarate + AMP [RHEA:16853]
